XMP biosynthesis via de novo pathway in Nitrosopumilus ureiphilus

Class: Purine metabolism. Proteins placed by automatic annotation (unreviewed entries).

Sub-pathway: XMP from IMP
Step 1 of 1: IMP dehydrogenase (EC 1.1.1.205). Genes: guaB (C5F50_11475, A0A7D5REQ9)
  IMP + NAD(+) + H2O = XMP + NADH + H(+) [RHEA:11708]
